Siroheme biosynthesis in Mumia flava

Class: Porphyrin-containing compound metabolism. Proteins placed by automatic annotation (unreviewed entries).

Sub-pathway: sirohydrochlorin from precorrin-2
Step 1 of 1: precorrin-2 dehydrogenase (EC 1.3.1.76). Genes: CLV56_3038 (A0A2M9B6J6)
  precorrin-2 + NAD(+) = sirohydrochlorin + NADH + 2 H(+) [RHEA:15613]
